Vesicle trafficking > Golgi-ER retrograde trafficking > vesicle tethering > DSL1 tethering complex > component MIP3
Lotus japonicus, MapMan bin assignment (PLAZA 5.0)

Identifier: 22.2.3.2.4
Parent bin: Vesicle trafficking > Golgi-ER retrograde trafficking > vesicle tethering > DSL1 tethering complex

Genes assigned to this bin (1):
- Lj3g0027149
